glyoxylate assimilation in Pleurocladia lacustris
Subsystem of phaeogem Pleurocladia lacustris, a genome-scale metabolic model of Pleurocladia lacustris. It holds 4 reactions and 20 genes.

reaction | equation | compartment | EC | gene rule | PMID
(3S)-Citramalyl-CoA pyruvate-lyase | (3S)-citramalyl-CoA => pyruvate + acetyl-CoA | cytosol | - | P_lacustris_contig74_14029_1 | -
RXN0-5055 | acetyl-CoA + a [carboxyl-carrier protein dimer]-N6-carboxybiotinyl-L-lysine => a [biotin carboxyl-carrier-protein dimer]-N6-biotinyl-L-lysine + malonyl-CoA | cytosol | - | (P_lacustris_contig540_11833_1) or (P_lacustris_contig416_10231_1) or (P_lacustris_contig23_6854_1) or (P_lacustris_contig24_7214_1) or (P_lacustris_contig131_2229_1) or (P_lacustris_contig2497_7483_1 and P_lacustris_contig2497_7484_1 and P_lacustris_contig1892_5228_1) or (P_lacustris_contig2497_7483_1 and P_lacustris_contig1892_5228_1) or (P_lacustris_contig2497_7484_1) or (P_lacustris_contig188_5169_1) or (P_lacustris_contig1416_2901_1) or (P_lacustris_contig1416_2900_1) | -
biotin carboxylase | hydrogencarbonate + a [biotin carboxyl-carrier-protein dimer]-N6-biotinyl-L-lysine + ATP => phosphate + a [carboxyl-carrier protein dimer]-N6-carboxybiotinyl-L-lysine + ADP + H+ | cytosol | - | (P_lacustris_contig173_4562_1) or (P_lacustris_contig416_10231_1) or (P_lacustris_contig131_2229_1) or (P_lacustris_contig540_11833_1) or (P_lacustris_contig188_5169_1) or (P_lacustris_contig1968_5563_1) or (P_lacustris_contig6_12492_1) or (P_lacustris_contig1416_2901_1) | -
Carbonic acid hydro-lyase | hydrogencarbonate + H+ <=> CO2 + H2O | cytosol | - | (P_lacustris_contig23_6850_1) or (P_lacustris_contig872_15217_1) or (P_lacustris_contig1572_3751_1) or (P_lacustris_contig890_15375_1) or (P_lacustris_contig3_8500_1) | -

Genes: P_lacustris_contig173_4562_1, P_lacustris_contig416_10231_1, P_lacustris_contig131_2229_1, P_lacustris_contig540_11833_1, P_lacustris_contig188_5169_1, P_lacustris_contig1968_5563_1, P_lacustris_contig6_12492_1, P_lacustris_contig1416_2901_1, P_lacustris_contig74_14029_1, P_lacustris_contig23_6854_1, P_lacustris_contig24_7214_1, P_lacustris_contig2497_7483_1, P_lacustris_contig2497_7484_1, P_lacustris_contig1892_5228_1, P_lacustris_contig1416_2900_1, P_lacustris_contig23_6850_1, P_lacustris_contig872_15217_1, P_lacustris_contig1572_3751_1, P_lacustris_contig890_15375_1, P_lacustris_contig3_8500_1